Propanoate metabolism in Photobacterium phosphoreum
Subsystem of Photobacterium_phosphoreum_S17_bc13_testmultiplegenomes (TheMEMOLab/SalmonMicrobialGenomeAtlas_SMGA), a genome-scale metabolic model of Photobacterium phosphoreum. It holds 7 reactions and 13 genes.
The model file names no subsystems; reactions are grouped by the subsystem or pathway that their identifiers have in BiGG, VMH, KEGG or MetaCyc, so a group may be only a fragment of its pathway.

1. Propionyladenylate CoA propionyltransferase (R_rxn00675), EC 6.2.1.1, 6.2.1.17
   Coenzyme A + Propinol adenylate => H+ + AMP + Propanoyl-CoA  (cytosol)
   Genes: Photobacterium_phosphoreum_S17_bc13__testmultiplegenomes.RAST.CDS.2211 or Photobacterium_phosphoreum_S17_bc13__testmultiplegenomes.RAST.CDS.2212

2. propanoyl CoA phosphate propanoyltransferase (R_rxn00670), EC 2.3.1.-, 2.3.1.222, 2.3.1.8
   Phosphate + Propanoyl-CoA <=> Coenzyme A + Propanoyl phosphate  (cytosol)
   Genes: Photobacterium_phosphoreum_S17_bc13__testmultiplegenomes.RAST.CDS.1336

3. propanoyl CoA formate C propanoyltransferase (R_rxn04794), EC 2.3.1.-, 2.3.1.54
   Coenzyme A + 2-Oxobutanoate <=> Formate + Propanoyl-CoA  (cytosol)
   Genes: Photobacterium_phosphoreum_S17_bc13__testmultiplegenomes.RAST.CDS.1318

4. glycerone phosphate phosphate lyase methylglyoxal forming (R_rxn00748), EC 4.2.3.3
   Dihydroxyacetone phosphate => Phosphate + Methylglyoxal  (cytosol)
   Genes: Photobacterium_phosphoreum_S17_bc13__testmultiplegenomes.RAST.CDS.999

5. R02528 (R_rxn01832), EC 1.1.1.-
   H+ + Nicotinamide adenine dinucleotide phosphate - reduced + Methylglyoxal <=> Nicotinamide adenine dinucleotide phosphate + Acetol cytosol  (cytosol)
   Genes: Photobacterium_phosphoreum_S17_bc13__testmultiplegenomes.RAST.CDS.3531

6. Propane 1 3 diol NAD plus 1 oxidoreductase (R_rxn01710), EC 1.1.1.1, 1.1.1.202
   H+ + Nicotinamide adenine dinucleotide - reduced + Propanal <=> Nicotinamide adenine dinucleotide + 1-Propanol  (cytosol)
   Genes: Photobacterium_phosphoreum_S17_bc13__testmultiplegenomes.RAST.CDS.3016 or Photobacterium_phosphoreum_S17_bc13__testmultiplegenomes.RAST.CDS.3254 or Photobacterium_phosphoreum_S17_bc13__testmultiplegenomes.RAST.CDS.2973 or Photobacterium_phosphoreum_S17_bc13__testmultiplegenomes.RAST.CDS.1587 or Photobacterium_phosphoreum_S17_bc13__testmultiplegenomes.RAST.CDS.3253 or Photobacterium_phosphoreum_S17_bc13__testmultiplegenomes.RAST.CDS.1580

7. 2S 3R 3 Hydroxybutane 1 2 3 tricarboxylate hydro lyase (R_rxn03061), EC 4.2.1.99
   Methylisocitrate <=> H2O + Cis-2-Methylaconitate  (cytosol)
   Genes: Photobacterium_phosphoreum_S17_bc13__testmultiplegenomes.RAST.CDS.1636

Genes: Photobacterium_phosphoreum_S17_bc13__testmultiplegenomes.RAST.CDS.1336, Photobacterium_phosphoreum_S17_bc13__testmultiplegenomes.RAST.CDS.2211, Photobacterium_phosphoreum_S17_bc13__testmultiplegenomes.RAST.CDS.2212, Photobacterium_phosphoreum_S17_bc13__testmultiplegenomes.RAST.CDS.999, Photobacterium_phosphoreum_S17_bc13__testmultiplegenomes.RAST.CDS.3016, Photobacterium_phosphoreum_S17_bc13__testmultiplegenomes.RAST.CDS.3254, Photobacterium_phosphoreum_S17_bc13__testmultiplegenomes.RAST.CDS.2973, Photobacterium_phosphoreum_S17_bc13__testmultiplegenomes.RAST.CDS.1587, Photobacterium_phosphoreum_S17_bc13__testmultiplegenomes.RAST.CDS.3253, Photobacterium_phosphoreum_S17_bc13__testmultiplegenomes.RAST.CDS.1580, Photobacterium_phosphoreum_S17_bc13__testmultiplegenomes.RAST.CDS.3531, Photobacterium_phosphoreum_S17_bc13__testmultiplegenomes.RAST.CDS.1636, Photobacterium_phosphoreum_S17_bc13__testmultiplegenomes.RAST.CDS.1318